# Multi-process regulation > calcium-dependent signalling > SnRK2-interacting calcium sensor activities

Organism: Marchantia polymorpha
Source: MapMan bin assignment (PLAZA 5.0)

Multi-process regulation > calcium-dependent signalling > SnRK2-interacting calcium sensor activities > SCS-clade calcium sensor (1):
Mapoly0103s0051

Multi-process regulation > calcium-dependent signalling > SnRK2-interacting calcium sensor activities > SCSsister-clade calcium sensor (1):
- Mapoly0083s0056

Multi-process regulation > calcium-dependent signalling > SnRK2-interacting calcium sensor activities > SRC1-clade calcium sensor (1):
Mapoly0031s0092

Multi-process regulation > calcium-dependent signalling > SnRK2-interacting calcium sensor activities > SRC2-clade calcium sensor (1):
Mapoly0031s0092

Identifier: 27.7.3
Parent bin: Multi-process regulation > calcium-dependent signalling
Child terms with annotated genes: Multi-process regulation > calcium-dependent signalling > SnRK2-interacting calcium sensor activities > SCS-clade calcium sensor (1); Multi-process regulation > calcium-dependent signalling > SnRK2-interacting calcium sensor activities > SCSsister-clade calcium sensor (1); Multi-process regulation > calcium-dependent signalling > SnRK2-interacting calcium sensor activities > SRC1-clade calcium sensor (1); Multi-process regulation > calcium-dependent signalling > SnRK2-interacting calcium sensor activities > SRC2-clade calcium sensor (1)
